β-alanine biosynthesis II

Organism: Zea mays CML247
Source: MaizeGDB_E2P2_CML247 E2P2 pathway table (computationally predicted pathway/genome database)

Steps:
1. coenzyme A + propanoate + ATP => propanoyl-CoA + diphosphate + AMP (EC 6.2.1.17; PROPIONATE--COA-LIGASE-RXN)
   enzyme: propionate--CoA ligase, encoded by Zm00023ab204720, Zm00023ab321280
2. propanoyl-CoA + an oxidized electron-transfer flavoprotein + H+ => acryloyl-CoA + a reduced electron-transfer flavoprotein (EC 1.3.8.1; PROPCOASYN-RXN)
   no enzyme is linked to this step in the database
3. acryloyl-CoA + H2O <=> 3-hydroxypropanoyl-CoA (EC 4.2.1.116; RXN-6383)
   no enzyme is linked to this step in the database
4. 3-hydroxypropanoyl-CoA + H2O => H+ + 3-hydroxypropanoate + coenzyme A (EC 3.1.2.4; RXN-6384)
   enzyme: 3-hydroxyisobutyryl-CoA hydrolase, encoded by Zm00023ab023820, Zm00023ab118820, Zm00023ab118870, Zm00023ab118950, Zm00023ab118960, Zm00023ab119010, Zm00023ab157570, Zm00023ab327910, Zm00023ab396580, Zm00023ab421340
5. 3-hydroxypropanoate + NAD+ => 3-oxopropanoate + NADH + H+ (EC 1.1.1.59; 3-HYDROXYPROPIONATE-DEHYDROGENASE-RXN)
   no enzyme is linked to this step in the database
6. 3-oxopropanoate + L-alanine => β-alanine + pyruvate (EC 2.6.1.18; 2.6.1.18-RXN)
   no enzyme is linked to this step in the database

Genes (12): Zm00023ab204720, Zm00023ab321280, Zm00023ab023820, Zm00023ab118820, Zm00023ab118870, Zm00023ab118950, Zm00023ab118960, Zm00023ab119010, Zm00023ab157570, Zm00023ab327910, Zm00023ab396580, Zm00023ab421340

Identifier: PWY-3941
Synonyms: β-alanine biosynthesis from proprionate
Pathway class: β Alanine Biosynthesis
Evidence in the reference record: curator inference

Summary (from the reference record of this pathway):
General information: The existence of a biosynthetic pathway from propionate leading to the formation of β-alanine has been shown to exist in bacteria and plants [PMID 13905315]. In several plants, the synthesis of β-alanine from propionate has been shown by radiotracer ([14C]-propionate) experiments [PMID 13905315]. The exact intermediate steps of the biosynthesis are uncertain and almost no enzyme information is available for this pathway at the time of this review.
